Protoporphyrin-IX biosynthesis in Neotabrizicola shimadae

Class: Porphyrin-containing compound metabolism. Proteins placed by automatic annotation (unreviewed entries).

Sub-pathway: 5-aminolevulinate from glycine
Step 1 of 1: 5-aminolevulinate synthase (EC 2.3.1.37). Genes: hemA (JO391_16295, A0A8G0ZWF8), hemA (JO391_07905, A0A8G1ED86)
  succinyl-CoA + glycine + H(+) = 5-aminolevulinate + CO2 + CoA [RHEA:12921]

Sub-pathway: coproporphyrinogen-III from 5-aminolevulinate
Step 1 of 4: porphobilinogen synthase (EC 4.2.1.24). Genes: hemB (JO391_06100, A0A8G0ZZB4)
  2 5-aminolevulinate = porphobilinogen + 2 H2O + H(+) [RHEA:24064]
Step 2 of 4: hydroxymethylbilane synthase (EC 2.5.1.61). Genes: hemC (JO391_11230, A0A8G0ZTC0)
  4 porphobilinogen + H2O = hydroxymethylbilane + 4 NH4(+) [RHEA:13185]
Step 4 of 4: uroporphyrinogen decarboxylase (EC 4.1.1.37). Genes: hemE (JO391_11235, A0A8G0ZTF0)
  uroporphyrinogen III + 4 H(+) = coproporphyrinogen III + 4 CO2 [RHEA:19865]

Sub-pathway: protoporphyrinogen-IX from coproporphyrinogen-III (AdoMet route)
Step 1 of 1: coproporphyrinogen dehydrogenase (EC 1.3.98.3). Genes: hemN (JO391_10170, A0A8G0ZT11)
  coproporphyrinogen III + 2 S-adenosyl-L-methionine = protoporphyrinogen IX + 2 5'-deoxyadenosine + 2 L-methionine + 2 CO2 [RHEA:15425]

Sub-pathway: protoporphyrin-IX from protoporphyrinogen-IX
Step 1 of 1. Genes: JO391_17050 (A0A8G1ECT4)
  protoporphyrinogen IX + 3 A = protoporphyrin IX + 3 AH2 [RHEA:62000]
